A KEGG organism pathway
Organism: Bartonella apis (Prokaryotes > Bacteria > Alphaproteobacteria > Bartonella)
Projected from a reference pathway through KEGG orthologs, so not all of it need apply to this organism.

[Reaction sequence 1]
1. Pyruvate + Thiamin diphosphate => 2-(alpha-Hydroxyethyl)thiamine diphosphate. Pyruvate + Thiamin diphosphate <=> 2-(alpha-Hydroxyethyl)thiamine diphosphate + CO2 (R00014, EC 1.2.4.1). Catalysed by pyruvate dehydrogenase E1 component subunit alpha: BBC0122_009280; pyruvate dehydrogenase E1 component subunit beta: BBC0122_009290.
2. 2-(alpha-Hydroxyethyl)thiamine diphosphate + Enzyme N6-(lipoyl)lysine <=> [Dihydrolipoyllysine-residue acetyltransferase] S-acetyldihydrolipoyllysine + Thiamin diphosphate (R03270, EC 1.2.4.1). Catalysed by pyruvate dehydrogenase E1 component subunit alpha: BBC0122_009280; pyruvate dehydrogenase E1 component subunit beta: BBC0122_009290.
3. [Dihydrolipoyllysine-residue acetyltransferase] S-acetyldihydrolipoyllysine <=> Acetyl-CoA + Enzyme N6-(dihydrolipoyl)lysine. Acetyl-CoA + Enzyme N6-(dihydrolipoyl)lysine <=> CoA + [Dihydrolipoyllysine-residue acetyltransferase] S-acetyldihydrolipoyllysine (R02569, EC 2.3.1.12). Catalysed by pyruvate dehydrogenase E2 component (dihydrolipoyllysine-residue acetyltransferase): BBC0122_009300.
- Alternative to steps 1-3: Pyruvate => Acetyl-CoA. Pyruvate + CoA + NAD+ <=> Acetyl-CoA + CO2 + NADH + H+ (R00209, EC 1.2.1.104). Catalysed by pyruvate dehydrogenase E1 component subunit alpha: BBC0122_009280; pyruvate dehydrogenase E1 component subunit beta: BBC0122_009290; dihydrolipoyl dehydrogenase: BBC0122_009320, BBC0122_024480; pyruvate dehydrogenase E2 component (dihydrolipoyllysine-residue acetyltransferase): BBC0122_009300.
4. Enzyme N6-(dihydrolipoyl)lysine <=> Enzyme N6-(lipoyl)lysine. Enzyme N6-(dihydrolipoyl)lysine + NAD+ <=> Enzyme N6-(lipoyl)lysine + NADH + H+ (R07618, EC 1.8.1.4). Catalysed by dihydrolipoyl dehydrogenase: BBC0122_009320, BBC0122_024480.

[Reaction sequence 2]
1. Acetyl-CoA <=> Acetyl phosphate. Acetyl-CoA + Orthophosphate <=> CoA + Acetyl phosphate (R00230, EC 2.3.1.8). Catalysed by phosphate acetyltransferase: BBC0122_023280.
2. Acetyl phosphate <=> Acetate. ATP + Acetate <=> ADP + Acetyl phosphate (R00315, EC 2.7.2.1). Catalysed by acetate kinase: BBC0122_023270.

[Reaction sequence 3]
1. (S)-Malate <=> Pyruvate + CO2. (S)-Malate + NADP+ <=> Pyruvate + CO2 + NADPH + H+ (R00216, EC 1.1.1.40). Catalysed by malate dehydrogenase (oxaloacetate-decarboxylating)(NADP+): BBC0122_002360, BBC0122_010610.
2. Pyruvate <=> Phosphoenolpyruvate. ATP + Pyruvate + Orthophosphate <=> AMP + Phosphoenolpyruvate + Diphosphate (R00206, EC 2.7.9.1). Catalysed by pyruvate, orthophosphate dikinase: BBC0122_007370.

[Further reactions]
- Oxaloacetate <=> (S)-Malate. (S)-Malate + NAD+ <=> Oxaloacetate + NADH + H+ (R00342, EC 1.1.1.37). Catalysed by malate dehydrogenase: BBC0122_024550.
- Phosphoenolpyruvate => Pyruvate. ATP + Pyruvate <=> ADP + Phosphoenolpyruvate (R00200, EC 2.7.1.40). Catalysed by pyruvate kinase: BBC0122_022830.
- Acetate <=> Acetyl-CoA. ATP + Acetate + CoA <=> ADP + Acetyl-CoA + Orthophosphate (R00229, EC 6.2.1.13). Catalysed by acetate---CoA ligase (ADP-forming): BBC0122_015000.
- Acetate <=> Acetyl adenylate. ATP + Acetate <=> Diphosphate + Acetyl adenylate (R00316, EC 6.2.1.1). Catalysed by acetyl-CoA synthetase: BBC0122_023260.
- Acetyl adenylate <=> Acetyl-CoA. Acetyl adenylate + CoA <=> AMP + Acetyl-CoA (R00236, EC 6.2.1.1). Catalysed by acetyl-CoA synthetase: BBC0122_023260.
- Acetyl-CoA => Acetoacetyl-CoA. 2 Acetyl-CoA <=> CoA + Acetoacetyl-CoA (R00238, EC 2.3.1.9). Catalysed by acetyl-CoA C-acetyltransferase: BBC0122_002380.
- Pyruvate => Oxaloacetate. ATP + Pyruvate + HCO3- <=> ADP + Orthophosphate + Oxaloacetate (R00344, EC 6.4.1.1). Catalysed by pyruvate carboxylase: BBC0122_003940.
- Pyruvate => Acetate. Pyruvate + Ubiquinone + H2O <=> Acetate + Ubiquinol + CO2 (R03145, EC 1.2.5.1). Catalysed by pyruvate dehydrogenase (quinone): BBC0122_015210.
- Acetate <=> Acetyl-CoA. Succinyl-CoA + Acetate <=> Acetyl-CoA + Succinate (R10343, EC 2.8.3.18). Catalysed by succinyl-CoA:acetate CoA-transferase: BBC0122_018120.
- Acetyl-CoA => Malonyl-CoA. ATP + Acetyl-CoA + HCO3- <=> ADP + Orthophosphate + Malonyl-CoA (R00742, EC 6.4.1.2). Catalysed by acetyl-CoA carboxylase, biotin carboxylase subunit: BBC0122_013170; acetyl-CoA carboxylase carboxyl transferase subunit alpha: BBC0122_000390; acetyl-CoA carboxylase carboxyl transferase subunit beta: BBC0122_001950; acetyl-CoA carboxylase biotin carboxyl carrier protein: BBC0122_013160; acetyl-CoA/propionyl-CoA/long-chain acyl-CoA carboxylase, biotin carboxylase, biotin carboxyl carrier protein: BBC0122_020080.
- Acetyl-CoA => alpha-Isopropylmalate. alpha-Isopropylmalate + CoA <=> Acetyl-CoA + 3-Methyl-2-oxobutanoic acid + H2O (R01213, EC 2.3.3.13). Catalysed by 2-isopropylmalate synthase: BBC0122_016680.
- (R)-Lactate => Pyruvate. (R)-Lactate + 2 Ferricytochrome c <=> Pyruvate + 2 Ferrocytochrome c + 2 H+ (R00197, EC 1.1.2.4). Catalysed by D-lactate dehydrogenase (cytochrome): BBC0122_006040, BBC0122_006060.
- Oxaloacetate <=> Phosphoenolpyruvate. ATP + Oxaloacetate <=> ADP + Phosphoenolpyruvate + CO2 (R00341, EC 4.1.1.49). Catalysed by phosphoenolpyruvate carboxykinase (ATP): BBC0122_001540.
- Phosphoenolpyruvate => Pyruvate. Nucleoside triphosphate + Pyruvate <=> NDP + Phosphoenolpyruvate (R02320, EC 2.7.1.40). Catalysed by pyruvate kinase: BBC0122_022830.
- (S)-Malate <=> Fumarate. (S)-Malate <=> Fumarate + H2O (R01082, EC 4.2.1.2). Catalysed by fumarate hydratase, class II: BBC0122_004880.
- (S)-Lactate => Pyruvate. (S)-Lactate + 2 Ferricytochrome c <=> Pyruvate + 2 Ferrocytochrome c + 2 H+ (R00196, EC 1.1.2.3). Catalysed by L-lactate dehydrogenase (cytochrome): BBC0122_020220, BBC0122_020860.
- Ethanol <=> Acetaldehyde. Ethanol + NADP+ <=> Acetaldehyde + NADPH + H+ (R00746, EC 1.1.1.2). Catalysed by alcohol dehydrogenase (NADP+): BBC0122_017490.
- Acetaldehyde <=> Acetate. Acetaldehyde + NAD+ + H2O <=> Acetate + NADH + H+ (R00710, EC 1.2.1.3). Catalysed by aldehyde dehydrogenase (NAD+): BBC0122_021570; alcohol / (R,R)-butanediol / aldehyde dehydrogenase: BBC0122_005930.
- Ethanol <=> Acetaldehyde. Ethanol + NAD+ <=> Acetaldehyde + NADH + H+ (R00754, EC 1.1.1.1). Catalysed by alcohol dehydrogenase, propanol-preferring: BBC0122_012100; alcohol / (R,R)-butanediol / aldehyde dehydrogenase: BBC0122_005930.
- (R)-S-Lactoylglutathione => (R)-Lactate. (R)-S-Lactoylglutathione + H2O <=> Glutathione + (R)-Lactate (R01736, EC 3.1.2.6). Catalysed by hydroxyacylglutathione hydrolase: BBC0122_016340, BBC0122_024620.
- (R)-Lactaldehyde <=> Methylglyoxal. (R)-Lactaldehyde + NAD+ <=> Methylglyoxal + NADH + H+ (R02527, EC 1.1.1.79). Catalysed by glyoxylate/hydroxypyruvate reductase: BBC0122_024280.
- Methylglyoxal => Pyruvate. Methylglyoxal + NAD+ + H2O <=> Pyruvate + NADH + H+ (R00203, EC 1.2.1.22). Catalysed by lactaldehyde dehydrogenase / glycolaldehyde dehydrogenase: BBC0122_005920.
- (S)-Lactaldehyde => (S)-Lactate. (S)-Lactaldehyde + NAD+ + H2O <=> (S)-Lactate + NADH + H+ (R01446, EC 1.2.1.22). Catalysed by lactaldehyde dehydrogenase / glycolaldehyde dehydrogenase: BBC0122_005920.
- (R)-S-Lactoylglutathione <=> Methylglyoxal. (R)-S-Lactoylglutathione <=> Glutathione + Methylglyoxal (R02530, EC 4.4.1.5). Catalysed by lactoylglutathione lyase: BBC0122_012790.

[Compounds on the reference map, across all species]
Pyruvate; Acetyl-CoA; Acetate; Oxaloacetate; Succinate; Formate; Thiamin diphosphate; Phosphoenolpyruvate; Malonyl-CoA; Acetaldehyde; Fumarate; (S)-Malate; (S)-Lactate; Acetyl phosphate; (R)-Lactate; Acetoacetyl-CoA; (S)-Lactaldehyde; Ethanol; Methylglyoxal; (R)-Lactaldehyde; (R)-2-Hydroxybutane-1,2,4-tricarboxylate; (R)-2-Ethylmalate; alpha-Isopropylmalate; Acetylenedicarboxylate; (R)-S-Lactoylglutathione; 2-Hydroxyethylenedicarboxylate; 2-(alpha-Hydroxyethyl)thiamine diphosphate; Acetyl adenylate; 2-Propylmalate; Enzyme N6-(lipoyl)lysine; Enzyme N6-(dihydrolipoyl)lysine; [Dihydrolipoyllysine-residue acetyltransferase] S-acetyldihydrolipoyllysine

Name of this pathway: Pyruvate metabolism - Bartonella apis
KEGG pathway bapi00620
Class: Metabolism > Carbohydrate metabolism

[Modules complete in this genome]
- Phosphate acetyltransferase-acetate kinase pathway, acetyl-CoA => acetate (M00579)
- Pyruvate oxidation, pyruvate => acetyl-CoA (M00307)
- CAM (Crassulacean acid metabolism), light (M00169)

[Related pathways]
- Glycolysis / Gluconeogenesis; Citrate cycle (TCA cycle); Fatty acid biosynthesis; Alanine, aspartate and glutamate metabolism; Glycine, serine and threonine metabolism; Valine, leucine and isoleucine biosynthesis; Lysine biosynthesis; Glyoxylate and dicarboxylate metabolism; Propanoate metabolism; Butanoate metabolism; Nicotinate and nicotinamide metabolism
